# Araip.6Z4YF targets

Organism: Arachis ipaensis
Source: PlantRegMap
Method: promoter motif matches that lie in conserved elements or pass the FunTFBS conservation filter

Targets with a functional binding site (FunTFBS) (26):
Araip.SR040, Araip.Q9675, Araip.DLJ08, Araip.TLW99, Araip.HQJ14, Araip.VL4ZI, Araip.8H3LV, Araip.6H4KV, Araip.TB7SW, Araip.BUI6H, Araip.PAJ8W, Araip.Q0F05, Araip.67QKV, Araip.PF47L, Araip.UI9H9, Araip.M37KP, Araip.85DUV, Araip.P9GRX, Araip.UV12P, Araip.PI90Q, Araip.Y2T0L, Araip.52T6Q, Araip.FEJ29, Araip.8UN8F, Araip.XD82V,
Araip.10Q84

Targets with a motif in a conserved element (232):
Araip.02BZC Araip.05GPA Araip.07UQY Araip.0IT2V Araip.0Z2N5 Araip.12RXW Araip.17ZYU Araip.183TE Araip.18474 Araip.18LXX Araip.1A8BK Araip.1CM43 Araip.1G3ZP Araip.1H6XU Araip.2I2P0 Araip.2VK2R Araip.2W29K Araip.308FD Araip.30DEX Araip.318WG Araip.3269G Araip.34I8K Araip.38JBI Araip.3F77H Araip.422GS
Araip.46JRC Araip.47LG0 Araip.489JW Araip.4ET1M Araip.4YR0R Araip.4Z9YM Araip.53HU3 Araip.59L2B Araip.5H547 Araip.5MH5W Araip.5P7RG Araip.61HR0 Araip.63JS7 Araip.65N5L Araip.66GXB Araip.66P9D Araip.6D55B Araip.6K1VA Araip.6M4HT Araip.6Z5BQ Araip.6ZZ85 Araip.73NN3 Araip.75CSJ Araip.76MDQ Araip.77UV5
Araip.7KT8S Araip.7MJ2M Araip.7NN4K Araip.7U0RM Araip.7X70M Araip.83CWY Araip.83LYV Araip.843IW Araip.8M10I Araip.8SD3F Araip.8T0TC Araip.9353U Araip.94H7R Araip.96IPE Araip.97TWR Araip.99RH1 Araip.9F9R6 Araip.9H9SG Araip.9HL1N Araip.9I1X3 Araip.9S267 Araip.9S6CK Araip.9U5IN Araip.AA0NE Araip.AAW1J
Araip.AFG7C Araip.AL63T Araip.AQ014 Araip.ARJ2W Araip.B89IP Araip.B9BR3 Araip.BAC7N Araip.BG7WZ Araip.BT57D Araip.C57WH Araip.CB4PF Araip.CER5U Araip.CF810 Araip.CW8LJ Araip.D1KQ3 Araip.D2231 Araip.D5B3H Araip.DJ6EE Araip.DT0G1 Araip.E4DEU Araip.E70JA Araip.E8X3Y Araip.EFD0X Araip.EG6E5 Araip.EQJ0R
Araip.F3SVI Araip.F3XKF Araip.FD6AI Araip.FDW87 Araip.FGD4N Araip.FN71S Araip.G2GUM Araip.G4AXZ Araip.GBD9V Araip.GNJ03 Araip.GPN3I Araip.GS7YJ Araip.GT8J9 Araip.H10B8 Araip.H1Q4T Araip.H3PA0 Araip.H4HX0 Araip.H6W2F Araip.H9IW2 Araip.HX6GI Araip.I12D1 Araip.I3NGD Araip.I42G5 Araip.I5GFF Araip.I85WR
Araip.I88R2 Araip.IID88 Araip.IJ5LF Araip.IKE70 Araip.IW8WM Araip.J57WK Araip.JDL4L Araip.JGI93 Araip.JH5EH Araip.JY4UI Araip.K6VSE Araip.KA17U Araip.KAR07 Araip.KKF5B Araip.KL5K9 Araip.KLH8T Araip.KWC0F Araip.L6J2Z Araip.L9HT2 Araip.LWS1N Araip.M1KE3 Araip.M3EG0 Araip.M3GRQ Araip.M93W9 Araip.MJ5LP
Araip.MMA9E Araip.MVL6W Araip.N3BQC Araip.N5MCI Araip.N5Q83 Araip.N6TB9 Araip.N8W87 Araip.ND5LY Araip.NL7RX Araip.NY7WK Araip.P0403 Araip.P2BEY Araip.P9JZA Araip.PD45N Araip.PE2QK Araip.PE9PU Araip.PF232 Araip.PGQ7W Araip.PT4G7 Araip.Q821Q Araip.Q896X Araip.R0RXM Araip.R5ASY Araip.R8M5X Araip.RA9BV
Araip.RF9E5 Araip.RFA35 Araip.RGE4T Araip.RWC6Y Araip.RXY4E Araip.S1X2Y Araip.SDL5P Araip.SFY2M Araip.SQN3B Araip.SQR6B Araip.SRP5E Araip.SZ4VC Araip.TA810 Araip.TCS5T Araip.TE0TX Araip.TP3FN Araip.TQN5A Araip.TSN1E Araip.TX94X Araip.TXT1L Araip.U7ABL Araip.URJ02 Araip.V1PPT Araip.V2691 Araip.V50V7
Araip.V55PV Araip.V5T1R Araip.V5ZSM Araip.V6LCQ Araip.VNH9W Araip.W00GH Araip.W32UK Araip.W3EAY Araip.W644X Araip.W7AGI Araip.W8UBX Araip.WPE0Z Araip.WV71B Araip.X4N9F Araip.X7Z10 Araip.X9ZVN Araip.XB73L Araip.XN9VC Araip.XT9R4 Araip.Y3GD9 Araip.YN7KH Araip.YT59H Araip.YYX61 Araip.YZ3PK Araip.YZ8C7
Araip.Z142E Araip.Z3RDC Araip.Z5WQU Araip.Z7FQ7 Araip.ZB86A Araip.ZL4W1 Araip.ZQM7R
